# Protein homeostasis > ubiquitin-proteasome system > membrane-associated protein degradation > CDC48-NPL4-UFD1 chaperone complex > platform ATPase component CDC48

Organism: Sorghum bicolor
Source: MapMan bin assignment (PLAZA 5.0)

Genes assigned to this bin (7):
- LOC8060208 (cell division control protein 48 homolog B)
- LOC8067906 (cell division control protein 48 homolog C)
- LOC8070075 (cell division control protein 48 homolog D)
- LOC8073902 (cell division control protein 48 homolog E)
- LOC8085467 (cell division cycle protein 48 homolog)
- Sobic.001G508000
- Sobic.001G508300

Identifier: 19.2.4.1.1
Parent bin: Protein homeostasis > ubiquitin-proteasome system > membrane-associated protein degradation > CDC48-NPL4-UFD1 chaperone complex
